Fatty acids biosynthesis in Chamaesiphon minutus PCC 6605

Genome GCF_000317145.1 (Cyanobacteriota); 11 of 15 orthologous groups present.

- AccA, Acetyl-CoA carboxylase alpha subunit (COG0825; EC 6.4.1.2): CHA6605_RS26145 (WP_015162386.1, 338 aa)
  hydrogencarbonate + acetyl-CoA + ATP = malonyl-CoA + ADP + phosphate + H(+)
- AccB, Biotin carboxyl carrier protein (COG0511): CHA6605_RS21190 (WP_015161432.1, 161 aa)
- AccC, Biotin carboxylase (COG0439; EC 6.3.4.14): CHA6605_RS27605 (WP_015162650.1, 521 aa)
  N(6)-biotinyl-L-lysyl-[protein] + hydrogencarbonate + ATP = N(6)-carboxybiotinyl-L-lysyl-[protein] + ADP + phosphate + H(+)
- FabD, Malonyl CoA-acyl carrier protein transacylase (COG0331; EC 2.3.1.39): CHA6605_RS23935 (WP_015161954.1, 297 aa)
  holo-[ACP] + malonyl-CoA = malonyl-[ACP] + CoA
- FabH, 3-oxoacyl-[acyl-carrier-protein] synthase III (COG0332; EC 2.3.1.41;EC 2.3.1.180): CHA6605_RS00405 (WP_041547378.1, 329 aa), CHA6605_RS12580 (WP_015159818.1, 509 aa), CHA6605_RS23940 (WP_041548424.1, 335 aa)
  a fatty acyl-[ACP] + malonyl-[ACP] + H(+) = a 3-oxoacyl-[ACP] + holo-[ACP] + CO2; malonyl-[ACP] + acetyl-CoA + H(+) = 3-oxobutanoyl-[ACP] + CO2 + CoA
- FabG, 3-oxoacyl-[acyl-carrier-protein] reductase (COG1028; EC 1.1.1.100): CHA6605_RS02740 (WP_015158020.1, 244 aa), CHA6605_RS03795 (WP_015158226.1, 391 aa), CHA6605_RS04710 (WP_157260160.1, 259 aa), CHA6605_RS07070 (WP_015158805.1, 269 aa), CHA6605_RS07585 (WP_015158897.1, 249 aa), CHA6605_RS07715 (WP_015158921.1, 244 aa), CHA6605_RS08265 (WP_041547799.1, 233 aa), CHA6605_RS10335 (WP_015159405.1, 267 aa), CHA6605_RS10530 (WP_015159444.1, 249 aa), CHA6605_RS11695 (WP_015159649.1, 303 aa), CHA6605_RS11920 (WP_015159690.1, 237 aa), CHA6605_RS22055 (WP_015161590.1, 248 aa), CHA6605_RS24585 (WP_015162086.1, 251 aa), CHA6605_RS28305 (WP_015162779.1, 255 aa), CHA6605_RS29600 (WP_015328848.1, 255 aa), CHA6605_RS29875 (WP_015328904.1, 300 aa), CHA6605_RS29890 (WP_232432347.1, 244 aa)
  a (3R)-hydroxyacyl-[ACP] + NADP(+) = a 3-oxoacyl-[ACP] + NADPH + H(+)
- FabA, 3-hydroxymyristoyl/3-hydroxydecanoyl-[acyl carrier protein] dehydratase (COG0764; EC 4.2.1.59): CHA6605_RS17180 (WP_015160680.1, 172 aa)
  a (3R)-hydroxyacyl-[ACP] = a (2E)-enoyl-[ACP] + H2O
- FabI, Enoyl-[acyl-carrier-protein] reductase (COG0623; EC 1.3.1.9): CHA6605_RS01695 (WP_015157825.1, 258 aa)
  a 2,3-saturated acyl-[ACP] + NAD(+) = a (2E)-enoyl-[ACP] + NADH + H(+)
- FabB, 3-oxoacyl-[acyl-carrier-protein] synthase (COG0304; EC 2.3.1.41): CHA6605_RS00090 (WP_015157507.1, 374 aa), CHA6605_RS04105 (WP_015158282.1, 419 aa)
  a fatty acyl-[ACP] + malonyl-[ACP] + H(+) = a 3-oxoacyl-[ACP] + holo-[ACP] + CO2
- CaiA, Acyl-CoA dehydrogenase (COG1960; EC 1.3.99.-): CHA6605_RS21270 (WP_015161448.1, 411 aa)
- AcpP, Acyl carrier protein (COG0236): CHA6605_RS04110 (WP_015158283.1, 79 aa), CHA6605_RS04155 (WP_015158292.1, 1582 aa), CHA6605_RS04300 (WP_015158321.1, 1423 aa)
Not found in this genome: AccD (COG0777), PaaJ (COG0183), FadB (COG1250), CaiD (COG1024)
